CDP-diacylglycerol biosynthesis in Amnibacterium flavum

Class: Phospholipid metabolism. Proteins placed by automatic annotation (unreviewed entries).

Sub-pathway: CDP-diacylglycerol from sn-glycerol 3-phosphate
Step 3 of 3: phosphatidate cytidylyltransferase (EC 2.7.7.41). Genes: DDQ50_06795 (A0A2V1HU47)
  a 1,2-diacyl-sn-glycero-3-phosphate + CTP + H(+) = a CDP-1,2-diacyl-sn-glycerol + diphosphate [RHEA:16229]
